Organism: Penicillium arizonense. Proteins placed by automatic annotation (unreviewed entries).

Sub-pathway: xanthine from guanine
Step 1 of 1: guanine deaminase (EC 3.5.4.3). Genes: PENARI_c007G11991 (A0A1F5LL32)
  guanine + H2O + H(+) = xanthine + NH4(+) [RHEA:14665]

Pathway: guanine degradation (purine metabolism) in Penicillium arizonense.
